Pathway: Carbon fixation pathways in prokaryotes - Brachyspira intermedia
KEGG pathway bip00720
Organism: Brachyspira intermedia (Prokaryotes > Bacteria > Spirochaetota > Brachyspira)
Projected from a reference pathway through KEGG orthologs, so not all of it need apply to this organism.
Class: Metabolism > Energy metabolism

Phosphate acetyltransferase-acetate kinase pathway, acetyl-CoA => acetate (module M00579, complete in this genome)
(1) Acetyl-CoA <=> Acetyl phosphate. Acetyl-CoA + Orthophosphate <=> CoA + Acetyl phosphate (R00230, EC 2.3.1.8). Catalysed by phosphate acetyltransferase: Bint_1300.
(2) Acetyl phosphate <=> Acetate. ATP + Acetate <=> ADP + Acetyl phosphate (R00315, EC 2.7.2.1). Catalysed by acetate kinase: ackA (Bint_1716).

Further reactions
- Fumarate <=> (S)-Malate. (S)-Malate <=> Fumarate + H2O (R01082, EC 4.2.1.2). Catalysed by fumarate hydratase subunit alpha: fumA (Bint_0394); fumarate hydratase subunit beta: Bint_0395.
- Acetoacetyl-CoA => Acetyl-CoA. 2 Acetyl-CoA <=> CoA + Acetoacetyl-CoA (R00238, EC 2.3.1.9). Catalysed by acetyl-CoA C-acetyltransferase: Bint_2876, Bint_1891.
- Acetyl-CoA => Pyruvate. 2 Reduced ferredoxin + Acetyl-CoA + CO2 + 2 H+ <=> 2 Oxidized ferredoxin + Pyruvate + CoA (R01196, EC 1.2.7.1, 1.2.7.11). Catalysed by pyruvate ferredoxin oxidoreductase alpha subunit: porA (Bint_2763); pyruvate ferredoxin oxidoreductase gamma subunit: porG (Bint_2764); 2-oxoglutarate/2-oxoacid ferredoxin oxidoreductase subunit alpha: porA6 (Bint_2758); 2-oxoglutarate/2-oxoacid ferredoxin oxidoreductase subunit beta: Bint_2757.
- Pyruvate => Phosphoenolpyruvate. ATP + Pyruvate + Orthophosphate <=> AMP + Phosphoenolpyruvate + Diphosphate (R00206, EC 2.7.9.1). Catalysed by pyruvate, orthophosphate dikinase: ppsA2 (Bint_0666).
- Pyruvate => Oxaloacetate. ATP + Pyruvate + HCO3- <=> ADP + Orthophosphate + Oxaloacetate (R00344, EC 6.4.1.1). Catalysed by pyruvate carboxylase subunit B: Bint_1368.
- Succinyl-CoA => 2-Oxoglutarate. 2 Reduced ferredoxin + Succinyl-CoA + CO2 + 2 H+ <=> 2 Oxidized ferredoxin + 2-Oxoglutarate + CoA (R01197, EC 1.2.7.11, 1.2.7.3). Catalysed by 2-oxoglutarate/2-oxoacid ferredoxin oxidoreductase subunit alpha: porA6; 2-oxoglutarate/2-oxoacid ferredoxin oxidoreductase subunit beta: Bint_2757; 2-oxoglutarate ferredoxin oxidoreductase subunit delta: Bint_2759; 2-oxoglutarate ferredoxin oxidoreductase subunit gamma: Bint_2756.
- 2-Oxoglutarate => Isocitrate. Isocitrate + NADP+ <=> 2-Oxoglutarate + CO2 + NADPH + H+ (R00267, EC 1.1.1.42). Catalysed by isocitrate dehydrogenase: Bint_1257.
- Isocitrate => cis-Aconitate. Isocitrate <=> cis-Aconitate + H2O (R01900, EC 4.2.1.3). Catalysed by aconitate hydratase: Bint_1258.
- cis-Aconitate => Citrate. Citrate <=> cis-Aconitate + H2O (R01325, EC 4.2.1.3). Catalysed by aconitate hydratase: Bint_1258.
- Formate + Tetrahydrofolate => 10-Formyltetrahydrofolate. Tetrahydrofolate + Formate + ATP <=> ADP + Orthophosphate + 10-Formyltetrahydrofolate (R00943, EC 6.3.4.3). Catalysed by formate--tetrahydrofolate ligase: fhs (Bint_2283).
- 10-Formyltetrahydrofolate => 5,10-Methenyltetrahydrofolate. 5,10-Methenyltetrahydrofolate + H2O <=> 10-Formyltetrahydrofolate + H+ (R01655, EC 3.5.4.9). Catalysed by methylenetetrahydrofolate dehydrogenase (NADP+) / methenyltetrahydrofolate cyclohydrolase: folD (Bint_0024).
- 5,10-Methenyltetrahydrofolate => 5,10-Methylenetetrahydrofolate. 5,10-Methylenetetrahydrofolate + NADP+ <=> 5,10-Methenyltetrahydrofolate + NADPH (R01220, EC 1.5.1.5). Catalysed by methylenetetrahydrofolate dehydrogenase (NADP+) / methenyltetrahydrofolate cyclohydrolase: folD.
- Fumarate <=> Succinate. Fumarate + Coenzyme M + Coenzyme B <=> Succinate + Coenzyme M 7-mercaptoheptanoylthreonine-phosphate heterodisulfide (R10660, EC 1.3.4.1). Catalysed by fumarate reductase (CoM/CoB) subunit A: Bint_2001.

Modules complete in this genome
- Phosphate acetyltransferase-acetate kinase pathway, acetyl-CoA => acetate (M00579)
